Motor proteins - Leguminivora glycinivorella (soybean pod borer)
KEGG pathway lgly04814
Organism: Leguminivora glycinivorella (soybean pod borer) (Eukaryotes > Animals > Insects > Lepidoptera)
The steps and any description are KEGG's general ones. This genome's genes are matched to them by orthology.
Class: Cellular Processes > Cell motility

[Genes]
- Dhc64C (125234170): dynein heavy chain, cytoplasmic [K10413]
- btv (125229182): LOW QUALITY PROTEIN: cytoplasmic dynein 2 heavy chain 1 [K10414]
- sw (125224841): cytoplasmic dynein 1 intermediate chain isoform X1 [K10415]
- Dlic (125227001): cytoplasmic dynein 1 light intermediate chain 2 [K10416]
- 125233668: cytoplasmic dynein 2 light intermediate chain 1 [K10417]
- 125237739: dynein light chain roadblock-type 2-like [K10419]
- 125237808: dynein light chain roadblock-type 1-like [K10419]
- 125237809: dynein light chain roadblock-type 2-like [K10419]
- 125238453: dynein light chain roadblock-type 2-like [K10419]
- Dlc90F (125228200): dynein light chain Tctex-type 1 [K10420]
- 125233685: dynein light chain Tctex-type 1-like isoform X1 [K10420]
- Dhc93AB (125225143): LOW QUALITY PROTEIN: dynein beta chain, ciliary-like [K10408]
- kl-3 (125225204): LOW QUALITY PROTEIN: dynein axonemal heavy chain 8 [K10408]
- 125227289: LOW QUALITY PROTEIN: dynein axonemal heavy chain 7-like [K10408]
- Dhc36C (125227386): dynein axonemal heavy chain 7-like [K10408]
- kl-2 (125229617): LOW QUALITY PROTEIN: dynein axonemal heavy chain 2-like [K10408]
- 125232316: LOW QUALITY PROTEIN: dynein beta chain, ciliary-like [K10408]
- Dnah3 (125233105): LOW QUALITY PROTEIN: dynein axonemal heavy chain 3-like [K10408]
- Dhc98D (125234939): LOW QUALITY PROTEIN: dynein axonemal heavy chain 10 [K10408]
- Dhc62B (125235020): dynein axonemal heavy chain 12 [K10408]
- Dhc16F (125240486): dynein axonemal heavy chain 6 [K10408]
- Dhc1 (125240509): dynein axonemal heavy chain 5 [K10408]
- 125234915: LOW QUALITY PROTEIN: dynein intermediate chain 2, ciliary [K10409]
- Dnai2 (125231944): dynein intermediate chain 3, ciliary [K11143]
- 125233433: dynein intermediate chain 3, ciliary-like [K11143]
- 125240720: dynein axonemal intermediate chain 2-like isoform X1 [K11143]
- mmm (125224594): dynein axonemal intermediate chain 3 [K24722]
- 125228076: dynein axonemal intermediate chain 4 [K24723]
- Dnali1 (125242363): putative inner dynein arm light chain, axonemal [K10410]
- 125239179: dynein axonemal light chain 1-like [K10411]
- 125241736: dynein axonemal light chain 1-like [K10411]
- DCTN1-p150 (125239629): dynactin subunit 1 [K04648]
- DCTN2-p50 (125230259): dynactin subunit 2 [K10424]
- DCTN4-p62 (125242774): LOW QUALITY PROTEIN: dynactin subunit 4 [K10426]
- DCTN5-p25 (125230509): dynactin subunit 5 [K10427]
- 125224622: dynactin subunit 6-like [K10428]
- 125242195: dynactin subunit 6-like [K10428]
- Arp1 (125239761): alpha-centractin [K16575]
- Arp10 (125227242): actin-related protein 10 [K16576]
- cpa (125234677): F-actin-capping protein subunit alpha [K10364]
- cpb (125231007): F-actin-capping protein subunit beta [K10365]
- 125236718: bicaudal D-related protein homolog [K16756]
- hook (125225352): protein hook [K16536]
- Tua3 (125226405): tubulin alpha-8 chain-like isoform X1 [K07374]
- 125229522: tubulin alpha chain-like [K07374]
- 125230450: tubulin alpha-1 chain-like [K07374]
- Tua1 (125237361): LOW QUALITY PROTEIN: tubulin alpha chain-like [K07374]
- 125240537: tubulin alpha-1 chain-like [K07374]
- 125241013: tubulin alpha chain-like [K07374]
- 125237421: tubulin beta chain [K07375]
- 125237789: tubulin beta chain-like isoform X1 [K07375]
- 125238009: LOW QUALITY PROTEIN: tubulin beta-1 chain-like [K07375]
- 125238049: tubulin beta-1 chain-like [K07375]
- 125239142: tubulin beta chain-like [K07375]
- 125239294: tubulin beta-2 chain-like [K07375]
- 125240996: tubulin beta-4B chain-like [K07375]
- 125241417: tubulin beta chain-like [K07375]
- 125241720: tubulin beta chain-like [K07375]
- gammaTub37C (125225050): tubulin gamma-1 chain-like isoform X1 [K10389]
- Khc (125227917): kinesin heavy chain [K10396; EC 5.6.1.3]
- Klc (125235103): kinesin light chain [K10407]
- Klp64D (125239821): kinesin-like protein KIF3A isoform X1 [K10394]
- 125235810: LOW QUALITY PROTEIN: kinesin-like protein Klp68D [K20196]
- 125231271: kinesin-like protein unc-104 isoform X1 [K10392]
- Khc-73 (125225463): LOW QUALITY PROTEIN: kinesin-like protein KIF13B [K17914]
- 125234446: LOW QUALITY PROTEIN: alpha-protein kinase 1-like [K17914]
- Klp98A (125232443): kinesin-like protein Klp98A [K17916]
- Klp3A (125232858): chromosome-associated kinesin KIF4-like isoform X1 [K10395]
- 125240917: chromosome-associated kinesin KIF4-like [K10395]
- Klp31E (125225300): LOW QUALITY PROTEIN: kinesin-like protein KIF21A [K24185]
- Klp61F (125232312): kinesin-like protein Klp61F isoform X1 [K10398]
- pav (125240304): kinesin-like protein KIF23 [K17387]
- 125228630: centromere-associated protein E-like [K11498]
- Klp67A (125226702): LOW QUALITY PROTEIN: kinesin-like protein KIF18A [K10401]
- Kif19A (125233445): kinesin-like protein KIF19 [K26157]
- 125231216: kinesin-like protein CG14535 isoform X1 [K10404]
- 125230498: kinesin-like protein KIF12 [K10399]
- Klp10A (125225110): kinesin-like protein Klp10A isoform X1 [K10393]
- Ncd (125227979): protein claret segregational [K10405; EC 5.6.1.4]
- Myo31DF (125230145): unconventional myosin ID [K10356]
- Myo61F (125230744): unconventional myosin IC isoform X1 [K10356]
- 125236746: unconventional myosin-Ia-like [K10356]
- 125225173: myosin-IIIb-like isoform X1 [K08834; EC 2.7.11.1]
- ninaC (125227213): neither inactivation nor afterpotential protein C [K08834; EC 2.7.11.1]
- didum (125238976): unconventional myosin-Va [K10357]
- jar (125242522): myosin heavy chain 95F isoform X1 [K10358]
- 125226856: myosin-VIIa-like [K10359]
- ck (125227631): myosin-VIIa isoform X1 [K10359]
- 125234179: LOW QUALITY PROTEIN: unconventional myosin-IXa-like [K10360]
- Myo10A (125233703): unconventional myosin-XV-like isoform X1 [K10361]
- Mhcl (125236272): unconventional myosin-XVIIIa isoform X1 [K10362]
- 125242151: unconventional myosin-XVIIIa-like isoform X1 [K10362]
- Mhc (125230479): myosin heavy chain, muscle isoform X1 [K17751]
- zip (125233313): myosin heavy chain, non-muscle isoform X1 [K10352]
- Mlc-c (125231729): myosin-2 essential light chain isoform X1 [K12751]
- sqh (125236613): myosin regulatory light chain sqh [K12757]
- 125238030: myosin regulatory light chain, smooth muscle-like [K12757]
- 125230035: actin, muscle-type A2-like [K05692]
- A2 (125230036): actin, muscle-type A2 [K05692]
- 125233583: actin-5C [K05692]
- 125233621: actin, cytoplasmic A3a [K05692]
- A1 (125242391): actin, muscle [K05692]
- wupA (125228496): troponin I isoform X1 [K12044]
- Tm1 (125233762): tropomyosin-2 isoform X1 [K10373]
- Tm2 (125233771): tropomyosin-1 isoform X1 [K10373]
